O-Antigen repeat unit biosynthesis - Mycobacterium spongiae
KEGG pathway mspg00542
Organism: Mycobacterium spongiae (Prokaryotes > Bacteria > Actinomycetota > Mycobacterium)
Projected from a reference pathway through KEGG orthologs, so not all of it need apply to this organism.
Class: Metabolism > Glycan biosynthesis and metabolism

[Genes]
* F6B93_16410: undecaprenyl-phosphate alpha-N-acetylglucosaminyl 1-phosphate transferase [K02851; EC 2.7.8.33, 2.7.8.35]
